RNA processing > organelle machinery > RNA modification > C-to-U RNA editing > PPR-type RNA editing factor activities > RNA editing factor (PPME)
Tarenaya hassleriana, MapMan bin assignment (PLAZA 5.0)

Identifier: 16.11.3.3.4.58
Parent bin: RNA processing > organelle machinery > RNA modification > C-to-U RNA editing > PPR-type RNA editing factor activities

Genes assigned to this bin (1):
- THA.LOC104820351
